Organism: Vagococcus silagei. Proteins placed by automatic annotation (unreviewed entries).

Sub-pathway: XMP from IMP
Step 1 of 1: IMP dehydrogenase (EC 1.1.1.205). Genes: guaB (ESZ54_11555, A0A4S3AZJ8)
  IMP + NAD(+) + H2O = XMP + NADH + H(+) [RHEA:11708]

Pathway: XMP biosynthesis via de novo pathway (purine metabolism) in Vagococcus silagei.
